Gcnt3
Organism: Rattus norvegicus (translated from human by orthology)
Evidence: text mining, prediction, high-throughput screens or automatic expansion of pathway diagrams; not curated as such by hand
Identifier: Q8CH87
Protein name: Beta-1,3-galactosyl-O-glycosyl-glycoprotein beta-1,6-N-acetylglucosaminyltransferase 3

Text-mined or predicted regulation:
1. Transcription factors without a cited paper, each regulates transcription of Gcnt3: A0A8I5ZMQ8, Tp53 [PAZAR, DoRothEA confidence D]; Cdx2, Nr1h2, Sox9 [ReMap, DoRothEA confidence D]; Hnf4a [ARACNe-GTEx, PAZAR, DoRothEA confidence D]